UMP biosynthesis via de novo pathway in Erwinia tracheiphila

Class: Pyrimidine metabolism. Proteins placed by automatic annotation (unreviewed entries).

Sub-pathway: (S)-dihydroorotate from bicarbonate
Step 1 of 3: carbamoyl-phosphate synthase (glutamine-hydrolyzing) (EC 6.3.5.5); glutaminase (EC 3.5.1.2). Genes: carA (SY86_13090, A0A0M2KG16)
  hydrogencarbonate + L-glutamine + 2 ATP + H2O = carbamoyl phosphate + L-glutamate + 2 ADP + phosphate + 2 H(+) [RHEA:18633]
  L-glutamine + H2O = L-glutamate + NH4(+) [RHEA:15889]
Step 1 of 3: carbamoyl-phosphate synthase (glutamine-hydrolyzing) (EC 6.3.5.5); carbamoyl-phosphate synthase (ammonia) (EC 6.3.4.16). Genes: carB (SY86_13095, A0A0M2KB20)
  hydrogencarbonate + L-glutamine + 2 ATP + H2O = carbamoyl phosphate + L-glutamate + 2 ADP + phosphate + 2 H(+) [RHEA:18633]
  hydrogencarbonate + NH4(+) + 2 ATP = carbamoyl phosphate + 2 ADP + phosphate + 2 H(+) [RHEA:18029]
Step 2 of 3: aspartate carbamoyltransferase (EC 2.1.3.2). Genes: pyrB (SY86_21380, A0A0M2KK45)
  carbamoyl phosphate + L-aspartate = N-carbamoyl-L-aspartate + phosphate + H(+) [RHEA:20013]
Step 3 of 3: dihydroorotase (EC 3.5.2.3). Genes: pyrC (SY86_04610, A0A0M2K661)
  (S)-dihydroorotate + H2O = N-carbamoyl-L-aspartate + H(+) [RHEA:24296]

Sub-pathway: orotate from (S)-dihydroorotate (quinone route)
Step 1 of 1: dihydroorotate dehydrogenase (quinone) (EC 1.3.5.2). Genes: pyrD (SY86_05045, A0A0M2KK98)
  (S)-dihydroorotate + a quinone = orotate + a quinol [RHEA:30187]

Sub-pathway: UMP from orotate
Step 1 of 2: orotate phosphoribosyltransferase (EC 2.4.2.10). Genes: pyrE (SY86_18010, A0A0M2KI11)
  orotidine 5'-phosphate + diphosphate = orotate + 5-phospho-alpha-D-ribose 1-diphosphate [RHEA:10380]
Step 2 of 2: orotidine-5'-phosphate decarboxylase (EC 4.1.1.23). Genes: pyrF (SY86_02405, A0A0M2K5B4)
  orotidine 5'-phosphate + H(+) = UMP + CO2 [RHEA:11596]
